Organism: Homo sapiens

Predicted complexes listed under this subunit:
1. TARBP1, [this subunit] [hu.MAP]

Subunit: TBCD